A KEGG organism pathway
Organism: Peribacillus asahii (Prokaryotes > Bacteria > Bacilli > Peribacillus)
The steps and any description are KEGG's general ones. This genome's genes are matched to them by orthology.

Reactions
Homogentisate => 4-Maleylacetoacetate. Homogentisate + Oxygen <=> 4-Maleylacetoacetate (R02519, EC 1.13.11.5). Catalysed by homogentisate 1,2-dioxygenase: BAOM_4377, BAOM_0797, BAOM_0884.
4-Fumarylacetoacetate => Fumarate + Acetoacetate. Acetoacetate + Fumarate <=> 4-Fumarylacetoacetate + H2O (R01364, EC 3.7.1.2). Catalysed by fumarylacetoacetase: BAOM_4378, BAOM_0796, BAOM_0885.
Acrylic acid => Propenoyl-CoA. Acetyl-CoA + Acrylic acid <=> Acetate + Propenoyl-CoA (R05509, EC 2.8.3.12). Catalysed by glutaconate CoA-transferase, subunit A: gctA (BAOM_2854); glutaconate CoA-transferase, subunit B: gctB (BAOM_2853).
3-Vinylcatechol => 2-Hydroxy-6-oxoocta-2,4,7-trienoate. 3-Vinylcatechol + Oxygen <=> 2-Hydroxy-6-oxoocta-2,4,7-trienoate (R05404, EC 1.13.11.2). Catalysed by catechol 2,3-dioxygenase: BAOM_0543.

This pathway is Styrene degradation - Peribacillus asahii.
KEGG pathway pasa00643
Class: Metabolism > Xenobiotics biodegradation and metabolism
